Organism: Polytolypa hystricis UAMH7299. Proteins placed by automatic annotation (unreviewed entries).

Sub-pathway: (S)-allantoin from urate
Step 1 of 3: factor independent urate hydroxylase (EC 1.7.3.3). Genes: AJ80_05144 (A0A2B7Y6Y2)
  urate + O2 + H2O = 5-hydroxyisourate + H2O2 [RHEA:21368]

Pathway: urate degradation (purine metabolism) in Polytolypa hystricis UAMH7299.
